Streptomycin biosynthesis in Thermoproteus uzoniensis 768-20
Subsystem of KBase model GCF_000193375.1, a genome-scale metabolic model of Thermoproteus uzoniensis 768-20. It holds 5 reactions and 2 genes.
The model file names no subsystems; reactions are grouped by the subsystem or pathway that their identifiers have in BiGG, VMH, KEGG or MetaCyc, so a group may be only a fragment of its pathway.

1. dTTP:alpha-D-glucose-1-phosphate thymidylyltransferase (rxn01675_c0), EC 2.7.7.24
   Glucose-1-phosphate + TTP <=> PPi + dTDPglucose  (cytosol)
   Genes: TUZN_RS10315

2. dTDPglucose 4,6-hydro-lyase (rxn01997_c0), EC 4.2.1.46
   dTDPglucose => H2O + dTDP-4-oxo-6-deoxy-D-glucose  (cytosol)

3. dTDP-4-dehydro-6-deoxy-D-glucose 3,5-epimerase (rxn02000_c0), EC 5.1.3.13
   dTDP-4-oxo-6-deoxy-D-glucose => dTDP-4-oxo-L-rhamnose  (cytosol)

4. dTDP-6-deoxy-L-mannose:NADP+ 4-oxidoreductase (rxn02003_c0), EC 1.1.1.133
   NADPH + H+ + dTDP-4-oxo-L-rhamnose => NADP + dTDP-rhamnose  (cytosol)

5. ATP:D-glucose 6-phosphotransferase (rxn00216_c0), EC 2.7.1.1, 2.7.1.2
   ATP + D-Glucose <=> ADP + H+ + D-glucose-6-phosphate  (cytosol)
   Genes: TUZN_RS09130

Genes: TUZN_RS10315, TUZN_RS09130